Organism: Enterococcus hirae ATCC 9790. Proteins placed by automatic annotation (unreviewed entries).

Sub-pathway: D-fructose 6-phosphate from N-acetylneuraminate
Step 3 of 5: N-acylglucosamine-6-phosphate 2-epimerase (EC 5.1.3.9). Genes: nanE (EHR_01605, I6T3Y1)
  an N-acyl-D-glucosamine 6-phosphate = an N-acyl-D-mannosamine 6-phosphate [RHEA:23932]
Step 5 of 5: glucosamine-6-phosphate deaminase (EC 3.5.99.6). Genes: nagB (EHR_02485, I6SVP4)
  alpha-D-glucosamine 6-phosphate + H2O = beta-D-fructose 6-phosphate + NH4(+) [RHEA:12172]

Pathway: N-acetylneuraminate degradation (amino-sugar metabolism) in Enterococcus hirae ATCC 9790.
